Pathway: Cobalamin transport and metabolism - Flavobacterium capsici
KEGG pathway fcj04980
Organism: Flavobacterium capsici (Prokaryotes > Bacteria > Bacteroidota > Flavobacterium)
Derived from the reference map by orthology, which does not show that the pathway is active here.
Only part of this genome's gene assignments is listed here.
Class: Organismal Systems > Digestive system

Interactions and regulation (reference wiring, genes placed by orthology)
* Key: -> activation, -| inhibition, => induced expression, =| repressed expression, --- binding, -+- dissociation, ..> indirect effect, -/- lost interaction, ... state change.
* RN605_06395 [MMAB] -> Cob(II)alamin (binding/association)
* Cobamide coenzyme -> scpA/RN605_00425 [MUT]
* Cobamide coenzyme --- meaB
* meaB --- scpA/RN605_00425 [MUT]

Genes
* metH (RN605_12080): (GenBank) methionine synthase [K00548; EC 2.1.1.13]
* RN605_06395: cob(I)yrinic acid a,c-diamide adenosyltransferase [K00798; EC 2.5.1.17]
* scpA (RN605_00415): (GenBank) methylmalonyl-CoA mutase [K01847; EC 5.4.99.2]
* RN605_00425: methylmalonyl-CoA mutase subunit beta [K01847; EC 5.4.99.2]
* meaB (RN605_06420): GTPase [K07588; EC 3.6.5.-]
